Pathway: Novobiocin biosynthesis - Desulfuromonas sp. DDH964
KEGG pathway deu00401
Organism: Desulfuromonas sp. DDH964 (Prokaryotes > Bacteria > Thermodesulfobacteriota > Desulfuromonas)
Genes are placed on KEGG's reference pathway by orthology. The organism may not use every step.
Class: Metabolism > Biosynthesis of other secondary metabolites

Reactions:
* L-Tyrosine <=> 3-(4-Hydroxyphenyl)pyruvate. L-Tyrosine + 2-Oxoglutarate <=> 3-(4-Hydroxyphenyl)pyruvate + L-Glutamate (R00734, EC 2.6.1.1, 2.6.1.9). Catalysed by histidinol-phosphate aminotransferase: DBW_0515; aspartate aminotransferase: DBW_2167.
* Prephenate => 3-(4-Hydroxyphenyl)pyruvate. Prephenate + NAD+ <=> 3-(4-Hydroxyphenyl)pyruvate + CO2 + NADH + H+ (R01728, EC 1.3.1.12). Catalysed by prephenate dehydrogenase: DBW_2165.
